One subsystem of Aliivibrio_finisterrensis_MAG_01__testmultiplegenomes_RAST_fbamodel_SEED_model (TheMEMOLab/SalmonMicrobialGenomeAtlas_SMGA), a genome-scale metabolic model of Aliivibrio finisterrensis: 4 reactions and 6 genes.
The model file names no subsystems; reactions are grouped by the subsystem or pathway that their identifiers have in BiGG, VMH, KEGG or MetaCyc, so a group may be only a fragment of its pathway.

1. L cysteinylglycine dipeptidase, EC 3.4.11.1, 3.4.11.2, 3.4.11.23
   H2O + Cys-Gly <-> Glycine + L-Cysteine  (cytosol_0)
   Genes: Aliivibrio_finisterrensis_MAG_01__testmultiplegenomes.RAST.CDS.809 or Aliivibrio_finisterrensis_MAG_01__testmultiplegenomes.RAST.CDS.327

2. gamma-L-Glutamyl-L-cysteine:glycine ligase (ADP-forming), EC 6.3.2.3
   ATP + Glycine + gamma-Glutamylcysteine -> ADP + Phosphate + GSH + H+  (cytosol_0)
   Genes: Aliivibrio_finisterrensis_MAG_01__testmultiplegenomes.RAST.CDS.943

3. glutathione:NADP+ oxidoreductase, EC 1.6.4.2, 1.8.1.7
   NADP + 2 GSH <-> NADPH + H+ + Oxidized glutathione  (cytosol_0)
   Genes: Aliivibrio_finisterrensis_MAG_01__testmultiplegenomes.RAST.CDS.649 or Aliivibrio_finisterrensis_MAG_01__testmultiplegenomes.RAST.CDS.647

4. L-Glutamate:L-cysteine gamma-ligase (ADP-forming), EC 6.3.2.2
   ATP + L-Glutamate + L-Cysteine -> ADP + Phosphate + H+ + gamma-Glutamylcysteine  (cytosol_0)
   Genes: Aliivibrio_finisterrensis_MAG_01__testmultiplegenomes.RAST.CDS.1133

Genes: Aliivibrio_finisterrensis_MAG_01__testmultiplegenomes.RAST.CDS.943, Aliivibrio_finisterrensis_MAG_01__testmultiplegenomes.RAST.CDS.1133, Aliivibrio_finisterrensis_MAG_01__testmultiplegenomes.RAST.CDS.809, Aliivibrio_finisterrensis_MAG_01__testmultiplegenomes.RAST.CDS.327, Aliivibrio_finisterrensis_MAG_01__testmultiplegenomes.RAST.CDS.649, Aliivibrio_finisterrensis_MAG_01__testmultiplegenomes.RAST.CDS.647

Subsystem: Glutathione metabolism